Organism: Phytopseudomonas daroniae. Proteins placed by automatic annotation (unreviewed entries).

Member: acyl phosphate:glycerol-3-phosphate acyltransferase (EC 2.3.1.275). Genes: plsY (DNK06_15970, A0A4Q9QKN4)
  an acyl phosphate + sn-glycerol 3-phosphate = a 1-acyl-sn-glycero-3-phosphate + phosphate [RHEA:34075]
Member: phosphate acyltransferase (EC 2.3.1.274). Genes: plsX (DNK06_12960, A0A4Q9QLT8)
  a fatty acyl-[ACP] + phosphate = an acyl phosphate + holo-[ACP] [RHEA:42292]

Pathway: phospholipid metabolism (lipid metabolism) in Phytopseudomonas daroniae.
